# Ribosome biogenesis in eukaryotes - Candidatus Annandia pinicola
KEGG pathway apin03008
Organism: Candidatus Annandia pinicola (Prokaryotes > Bacteria > Enterobacteria > Annandia)
Genes are placed on KEGG's reference pathway by orthology. The organism may not use every step.
Only part of this genome's gene assignments is listed here.
Class: Genetic Information Processing > Translation

Ribosomes are the cellular factories responsible for making proteins. In eukaryotes, ribosome biogenesis involves the production and correct assembly of four rRNAs and about 80 ribosomal proteins. It requires hundreds of factors not present in the mature particle. In the absence of these proteins, ribosome biogenesis is stalled and cell growth is terminated even under optimal growth conditions. The primary pre-rRNA transcript is assembled into the 90S pre-ribosome, which contains both 40S and 60S assembly factors. Within this complex, the pre-rRNA is cleaved. pre-60S ribosomes are subjected to several sequential processing steps in the nucleoplasm involving numerous assembly intermediates before it is exported to the cytoplasm and matured into the 60S ribosomal subunit. The pre-40S ribosome is matured to the small ribosomal subunit in the cytoplasm by cleavage.

Genes:
- rnc (GFK87_00089): ribonuclease III [K03685; EC 3.1.26.3]
